Organism: Secale cereale
Source: MapMan bin assignment (PLAZA 5.0)

Porphobilinogen synthase (2):
GWHGASIY031002, GWHGASIY040471

Porphobilinogen deaminase (3):
GWHGASIY031356 GWHGASIY043854 GWHGASIY031354

Synthase (2):
GWHGASIY037523, GWHGASIY037526

MapMan bin: Coenzyme metabolism > tetrapyrrol biosynthesis > uroporphyrinogen III formation
Identifier: 7.12.2
Parent bin: Coenzyme metabolism > tetrapyrrol biosynthesis
Child terms with annotated genes: Coenzyme metabolism > tetrapyrrol biosynthesis > uroporphyrinogen III formation > porphobilinogen synthase (2); Coenzyme metabolism > tetrapyrrol biosynthesis > uroporphyrinogen III formation > porphobilinogen deaminase (3); Coenzyme metabolism > tetrapyrrol biosynthesis > uroporphyrinogen III formation > uroporphyrinogen III synthase (2)
